Citric acid cycle in Clostridium perfringens WAL 14572
Subsystem of AGORA2 Clostridium perfringens WAL 14572, a genome-scale metabolic model of Clostridium perfringens WAL 14572, version 2.01. It holds 17 reactions and 3 genes.

reaction | equation | compartment | EC | gene rule | PMID
aconitase (half-reaction A, Citrate hydro-lyase) | Citrate <-> cis-Aconitate + Water | cytosol | 4.2.1.3 | - | -
aconitase (half-reaction B, Isocitrate hydro-lyase) | cis-Aconitate + Water <-> Isocitrate | cytosol | 4.2.1.3 | - | -
isocitrate dehydrogenase NAD irreversible | Isocitrate + Nicotinamide adenine dinucleotide -> 2-Oxoglutarate + Carbon dioxide + Nicotinamide adenine dinucleotide - reduced | cytosol | - | - | -
isocitrate dehydrogenase (NADP) | Isocitrate + Nicotinamide adenine dinucleotide phosphate <-> 2-Oxoglutarate + Carbon dioxide + Nicotinamide adenine dinucleotide phosphate - reduced | cytosol | 1.1.1.42 | - | -
2-oxoglutarate dehydrogenase | 2-Oxoglutarate + proton + Thiamine diphosphate -> 3-Carboxy-1-hydroxypropyl-ThPP + Carbon dioxide | cytosol | 1.2.4.2 | 742739.3.588_13.peg | -
3-Carboxy-1-hydroxypropyl-ThPP:lipoamide | 3-Carboxy-1-hydroxypropyl-ThPP + lipoamide <-> S-Succinyldihydrolipoamide + Thiamine diphosphate | cytosol | 1.2.4.2 | 742739.3.588_13.peg | -
succinate dehyrdogenase | Flavin adenine dinucleotide reduced + Ubiquinone-8 <-> Flavin adenine dinucleotide oxidized + Ubiquinol-8 | cytosol | 1.3.99.1 | - | -
succinyl-CoA:enzyme N6-(dihydrolipoyl)lysine S-succinyltransferase, irreversible | dihydrolipoamide + Succinyl-CoA -> S-Succinyldihydrolipoamide + Coenzyme A | cytosol | - | 742739.3.588_13.peg | -
fumarate reductase | Fumarate + Menaquinol 8 -> Menaquinone 8 + Succinate | cytosol | 1.3.99.1 | - | -
succinate dehydrogenase | Flavin adenine dinucleotide oxidized + Succinate <-> Flavin adenine dinucleotide reduced + Fumarate | cytosol | 1.3.5.2 | - | -
fumarate reductase | 2-Demethylmenaquinol 8 + Fumarate -> 2-Demethylmenaquinone 8 + Succinate | cytosol | 1.3.99.1 | - | -
succinate dehydrogenase (irreversible) | Ubiquinone-8 + Succinate -> Fumarate + Ubiquinol-8 | cytosol | 1.3.5.2 | - | -
fumarate reductase | Fumarate + Ubiquinol-8 -> Ubiquinone-8 + Succinate | cytosol | 1.3.99.1 | - | -
Fumarase | Fumarate + Water <-> L-malate | cytosol | 4.2.1.2 | - | -
Malate Dehydrogenase | L-malate + Nicotinamide adenine dinucleotide <-> proton + Nicotinamide adenine dinucleotide - reduced + Oxaloacetate | cytosol | 1.1.1.299, 1.1.1.37 | - | -
ITP oxaloacetate carboxy lyase adding ITP phosphoenolpyruvate forming, irreversible | ITP(3-) + Oxaloacetate -> Carbon dioxide + IDP(3-) + Phosphoenolpyruvate | cytosol | - | WP_003478298.1 or HMPREF9476_RS06740 | -
phosphoenolpyruvate carboxykinase | ATP + Oxaloacetate <-> ADP + Carbon dioxide + Phosphoenolpyruvate | cytosol | 4.1.1.49 | - | -